Entner-Doudoroff pathway in Ideonella dechloratans

Class: Carbohydrate metabolism. Proteins placed by automatic annotation (unreviewed entries).

Member: phosphogluconate dehydratase (EC 4.2.1.12). Genes: edd (F7Q92_08445, A0A643FEF4), edd (F7Q92_01175, A0A643FHL8)
  6-phospho-D-gluconate = 2-dehydro-3-deoxy-6-phospho-D-gluconate + H2O [RHEA:17277]
